Hydrolases: acting on carbon-nitrogen bonds, other than peptide bonds (EC 3.5) in the metabolic network rhea_MOUSE of Mus musculus (Mouse)

- glutaminase: L-glutamine + H2O <=> NH4(+) + L-glutamate [generic compartment 1]. Genes: Cad or Gls or Gls2. EC 3.5.1.2, 6.3.5.5
- guanidinobutyrase: urea + 4-aminobutanoate <=> 4-guanidinobutanoate + H2O [generic compartment 1]. Genes: Agmat. EC 3.5.3.7, 3.5.3.17
- pantetheine hydrolase: cysteamine + (R)-pantothenate <=> (R)-pantetheine + H2O [generic compartment 1]. Genes: Vnn1. EC 3.5.1.92
- N-acyl-aliphatic-L-amino acid amidohydrolase: acetate + L-methionine <=> N-acetyl-L-methionine + H2O [generic compartment 1]. Genes: Acy1 or Pter. EC 3.5.1.14
- omega-amidase: 2-oxoglutaramate + H2O <=> 2-oxoglutarate + NH4(+) [generic compartment 1]. Genes: Nit2. EC 3.5.1.3
- omega-amidase: 2-oxosuccinamate + H2O <=> oxaloacetate + NH4(+) [generic compartment 1]. Genes: Nit2. EC 3.5.1.3
- guanidinopropionase: urea + beta-alanine <=> 3-guanidinopropanoate + H2O [generic compartment 1]. Genes: Agmat. EC 3.5.3.17, 3.5.3.7
- biotinidase: biotin + NH4(+) <=> biotin amide + H2O [generic compartment 1]. Genes: Btd. EC 3.5.1.12
- acetylputrescine deacetylase: N-acetylputrescine + H2O <=> putrescine + acetate [generic compartment 1]. Genes: Hdac10. EC 3.5.1.62
- dimethylargininase: N(omega),N(omega)-dimethyl-L-arginine + H2O <=> L-citrulline + dimethylamine [generic compartment 1]. Genes: Ddah1. EC 3.5.3.18
- acetylspermidine deacetylase: spermidine + acetate <=> N(8)-acetylspermidine + H2O [generic compartment 1]. Genes: Hdac10. EC 3.5.1.48
- fatty acid amide hydrolase: (9Z)-octadecenoate + NH4(+) <=> (9Z)-octadecenamide + H2O [generic compartment 1]. Genes: Faah. EC 3.5.1.99
- 2-iminobutanoate/2-iminopropanoate deaminase: 2-iminobutanoate + H2O <=> 2-oxobutanoate + NH4(+) [generic compartment 1]. Genes: Rida. EC 3.5.99.10
- 2-iminobutanoate/2-iminopropanoate deaminase: pyruvate + NH4(+) <=> 2-iminopropanoate + H2O [generic compartment 1]. Genes: Rida. EC 3.5.99.10
- dimethylargininase: methylamine + L-citrulline <=> N(omega)-methyl-L-arginine + H2O [generic compartment 1]. Genes: Ddah1. EC 3.5.3.18
- ceramidase: hexadecanoate + sphinganine <=> N-hexadecanoylsphinganine + H2O [generic compartment 1]. Genes: Asah2. EC 3.5.1.23
- N-acyl-aliphatic-L-amino acid amidohydrolase: L-isoleucine + acetate <=> N-acetyl-L-isoleucine + H2O [generic compartment 1]. Genes: Pter. EC 3.5.1.14
- N-acyl-aliphatic-L-amino acid amidohydrolase: L-leucine + acetate <=> N-acetyl-L-leucine + H2O [generic compartment 1]. Genes: Pter. EC 3.5.1.14
- N-acyl-aliphatic-L-amino acid amidohydrolase: N-acetyl-L-valine + H2O <=> L-valine + acetate [generic compartment 1]. Genes: Pter. EC 3.5.1.14
- guanine deaminase: xanthine + NH4(+) <=> H(+) + guanine + H2O [generic compartment 1]. Genes: Gda. EC 3.5.4.3
- fatty acid amide hydrolase: (5Z,8Z,11Z,14Z)-eicosatetraenoate + ethanolamine <=> N-(5Z,8Z,11Z,14Z-eicosatetraenoyl)-ethanolamine + H2O [generic compartment 1]. Genes: Faah. EC 3.5.1.99
- dCMP deaminase: H(+) + dCMP + H2O <=> dUMP + NH4(+) [generic compartment 1]. Genes: Dctd. EC 3.5.4.12
- double-stranded RNA adenine deaminase: adenosine in double-stranded RNA + H2O <=> inosine in double-stranded RNA + NH4(+) [generic compartment 1]. Genes: Adar or Adarb1. EC 3.5.4.37
- aspartoacylase: L-aspartate + a carboxylate <=> an N-acyl-L-aspartate + H2O [generic compartment 1]. Genes: Aspa. EC 3.5.1.15
- N-acetylglucosaminylphosphatidylinositol deacetylase: a 6-(alpha-D-glucosaminyl)-1-(1,2-diacyl-sn-glycero-3-phospho)-1D-myo-inositol + acetate <=> a 6-(N-acetyl-alpha-D-glucosaminyl)-1-(1,2-diacyl-sn-glycero-3-phospho)-1D-myo-inositol + H2O [generic compartment 1]. Genes: Pigl. EC 3.5.1.89
- omega-amidase: a monoamide of a dicarboxylate + H2O <=> NH4(+) + a dicarboxylate [generic compartment 1]. Genes: Nit2. EC 3.5.1.3
- N-acyl-aliphatic-L-amino acid amidohydrolase: an L-alpha-amino acid + a carboxylate <=> an N-acyl-L-amino acid + H2O [generic compartment 1]. Genes: Acy1 or Pm20d1. EC 3.5.1.14
- IMP + methylamine <=> H(+) + N(6)-methyl-AMP + H2O [generic compartment 1]. Genes: Mapda. EC 3.5.3
- protein-glutamine glutaminase: L-glutaminyl-[protein] + H2O <=> L-glutamyl-[protein] + NH4(+) [generic compartment 1]. Genes: Tgm2. EC 3.5.1.44
- N-(long-chain-acyl)ethanolamine deacylase: ethanolamine + a long-chain fatty acid <=> an N-(long-chain fatty acyl)ethanolamine + H2O [generic compartment 1]. Genes: Naaa. EC 3.5.1.60
- protein-arginine deiminase: L-arginyl-[protein] + H2O <=> L-citrullyl-[protein] + NH4(+) [generic compartment 1]. Genes: Padi1 or Padi2 or Padi3 or Padi4. EC 3.5.3.15
- ceramidase: an N-acylsphing-4-enine + H2O <=> sphing-4-enine + a fatty acid [generic compartment 1]. Genes: Acer1 or Acer2 or Acer3 or Asah1 or Asah2 or Naaa. EC 3.5.1.23
- mRNA(cytosine(6666)) deaminase: cytidine(6666) in apoB mRNA + H2O <=> uridine(6666) in apoB mRNA + NH4(+) [generic compartment 1]. Genes: Apobec1 or Apobec2. EC 3.5.4.36
- peptide deformylase: N-terminal N-formyl-L-methionyl-[peptide] + H2O <=> N-terminal L-methionyl-[peptide] + formate [generic compartment 1]. Genes: Pdf. EC 3.5.1.88
- N-acyl-aromatic-L-amino acid amidohydrolase: an N-acetyl-L-cysteine-S-conjugate + H2O <=> acetate + an S-substituted L-cysteine [generic compartment 1]. Genes: Acy3. EC 3.5.1.114
- tRNA(adenine(34)) deaminase: adenosine(34) in tRNA + H2O <=> inosine(34) in tRNA + NH4(+) [generic compartment 1]. Genes: Adat2. EC 3.5.4.33
- N-(long-chain-acyl)ethanolamine deacylase: N-(9Z-octadecenoyl) ethanolamine + H2O <=> (9Z)-octadecenoate + ethanolamine [generic compartment 1]. Genes: Faah. EC 3.5.1.60
- N-(long-chain-acyl)ethanolamine deacylase: N-hexadecanoylethanolamine + H2O <=> hexadecanoate + ethanolamine [generic compartment 1]. Genes: Naaa. EC 3.5.1.60
- fatty acid amide hydrolase: ethanolamine + tetradecanoate <=> N-tetradecanoylethanolamine + H2O [generic compartment 1]. Genes: Naaa. EC 3.5.1.99
- fatty acid amide hydrolase: ethanolamine + dodecanoate <=> N-dodecanoylethanolamine + H2O [generic compartment 1]. Genes: Asah1 or Naaa. EC 3.5.1.99
- protein deglycase: L-arginyl-[protein] + lactate <=> N(omega)-(1-hydroxy-2-oxopropyl)-L-arginyl-[protein] + H2O [generic compartment 1]. Genes: Park7. EC 3.5.1.124
- protein deglycase: N(6)-(1-hydroxy-2-oxopropyl)-L-lysyl-[protein] + H2O <=> L-lysyl-[protein] + lactate [generic compartment 1]. Genes: Park7. EC 3.5.1.124
- protein deglycase: L-cysteinyl-[protein] + lactate <=> S-(1-hydroxy-2-oxopropyl)-L-cysteinyl-[protein] + H2O [generic compartment 1]. Genes: Park7. EC 3.5.1.124
- protein N-terminal asparagine amidohydrolase: N-terminal L-aspartyl-[protein] + NH4(+) <=> N-terminal L-asparaginyl-[protein] + H2O [generic compartment 1]. Genes: Ntan1. EC 3.5.1.121
- protein N-terminal glutamine amidohydrolase: N-terminal L-glutamyl-[protein] + NH4(+) <=> N-terminal L-glutaminyl-[protein] + H2O [generic compartment 1]. Genes: Ntaq1. EC 3.5.1.122
- single-stranded DNA cytosine deaminase: a 2'-deoxycytidine in single-stranded DNA + H2O <=> a 2'-deoxyuridine in single-stranded DNA + NH4(+) [generic compartment 1]. Genes: Apobec3 or Aicda. EC 3.5.4.38
- tRNA(Ala)(adenine(37)) deaminase: adenosine(37) in tRNA(Ala) + H2O <=> inosine(37) in tRNA(Ala) + NH4(+) [generic compartment 1]. Genes: Adat1. EC 3.5.4.34
- acetylputrescine deacetylase: acetate + cadaverine <=> N-acetylcadaverine + H2O [generic compartment 1]. Genes: Hdac10. EC 3.5.1.62
- N-acyl-aromatic-L-amino acid amidohydrolase: an aromatic L-alpha-amino acid + a carboxylate <=> an N-acyl-L-amino acid + H2O [generic compartment 1]. Genes: Pm20d1 or Acy3. EC 3.5.1.114
- deaminated glutathione amidase: L-cysteinylglycine + 2-oxoglutarate <=> N-(4-oxoglutaryl)-L-cysteinylglycine + H2O [generic compartment 1]. Genes: Nit1. EC 3.5.1.128
- protein deglycase: L-arginyl-[protein] + glycolate <=> N(omega)-(1-hydroxy-2-oxoethyl)-L-arginyl-[protein] + H2O [generic compartment 1]. Genes: Park7. EC 3.5.1.124
- protein deglycase: N(6)-(1-hydroxy-2-oxoethyl)-L-lysyl-[protein] + H2O <=> L-lysyl-[protein] + glycolate [generic compartment 1]. Genes: Park7. EC 3.5.1.124
- protein deglycase: L-cysteinyl-[protein] + glycolate <=> S-(1-hydroxy-2-oxoethyl)-L-cysteinyl-[protein] + H2O [generic compartment 1]. Genes: Park7. EC 3.5.1.124
- histone deacetylase: N(6)-acetyl-L-lysyl-[histone] + H2O <=> L-lysyl-[histone] + acetate [generic compartment 1]. Genes: Hdac1 or Hdac2 or Hdac3 or Hdac6 or Hdac7 or Hdac8 or Hdac11 or Hdac4 or Hdac5 or Hdac9. EC 3.5.1.98
- N-(long-chain-acyl)ethanolamine deacylase: ethanolamine + octadecanoate <=> N-octadecanoyl ethanolamine + H2O [generic compartment 1]. Genes: Faah. EC 3.5.1.60
- IMP cyclohydrolase: IMP + H2O <=> 5-formamido-1-(5-phospho-D-ribosyl)imidazole-4-carboxamide [generic compartment 1]. Genes: Atic. EC 3.5.4.10, 2.1.2.3
- methenyltetrahydrofolate cyclohydrolase: (6R)-10-formyltetrahydrofolate + H(+) <=> (6R)-5,10-methenyltetrahydrofolate + H2O [generic compartment 1]. Genes: Mthfd1 or Mthfd2l or Mthfd2. EC 3.5.4.9, 1.5.1.15
- AMP deaminase: IMP + NH4(+) <=> AMP + H(+) + H2O [generic compartment 1]. Genes: Ampd1 or Ampd2 or Ampd3. EC 3.5.4.6
- adenosine deaminase: inosine + NH4(+) <=> adenosine + H(+) + H2O [generic compartment 1]. Genes: Ada or Lacc1. EC 3.5.4.4
- hydroxyisourate hydrolase: (S)-5-hydroxyisourate + H2O <=> (S)-2-oxo-4-hydroxy-4-carboxy-5-ureidoimidazoline + H(+) [generic compartment 1]. Genes: Urah. EC 3.5.2.17
- aspartoacylase: L-aspartate + acetate <=> N-acetyl-L-aspartate + H2O [generic compartment 1]. Genes: Aspa. EC 3.5.1.15
- N(4)-(beta-N-acetylglucosaminyl)-L-asparaginase: L-aspartate + N-acetyl-beta-D-glucosaminylamine + H(+) <=> N(4)-(beta-N-acetyl-D-glucosaminyl)-L-asparagine + H2O [generic compartment 1]. Genes: Aga. EC 3.5.1.26
- beta-ureidopropionase: (R)-3-Ureidoisobutyrate + H(+) + H2O <=> (R)-3-amino-2-methylpropanoate + CO2 + NH4(+) [generic compartment 1]. Genes: Upb1. EC 3.5.1.6
- glucosamine-6-phosphate deaminase: beta-D-fructose 6-phosphate + NH4(+) <=> alpha-D-glucosamine 6-phosphate + H2O [generic compartment 1]. Genes: Gnpda1 or Gnpda2. EC 3.5.99.6
- 5-oxoprolinase (ATP-hydrolyzing): ADP + H(+) + L-glutamate + phosphate <=> ATP + 5-oxo-L-proline + 2 H2O [generic compartment 1]. Genes: Oplah. EC 3.5.2.9
- imidazolonepropionase: 4-imidazolone-5-propanoate + H2O <=> N-formimidoyl-L-glutamate [generic compartment 1]. Genes: Amdhd1. EC 3.5.2.7
- arylformamidase: N-formyl-L-kynurenine + H2O <=> H(+) + formate + L-kynurenine [generic compartment 1]. Genes: Afmid. EC 3.5.1.9
- beta-lactamase: a beta-lactam + H2O <=> a substituted beta-amino acid [generic compartment 1]. Genes: Mblac2 or Dclre1a or Dclre1b or Dpep1. EC 3.5.2.6
- GTP cyclohydrolase I: GTP + H2O <=> 7,8-dihydroneopterin 3'-triphosphate + H(+) + formate [generic compartment 1]. Genes: Gch1. EC 3.5.4.16
- N-acetylglucosamine-6-phosphate deacetylase: alpha-D-glucosamine 6-phosphate + acetate <=> N-acetyl-beta-D-glucosamine 6-phosphate + H2O [generic compartment 1]. Genes: Amdhd2. EC 3.5.1.25
- cytidine deaminase: uridine + NH4(+) <=> cytidine + H(+) + H2O [generic compartment 1]. Genes: Cda or Cdadc1. EC 3.5.4.5
- asparaginase: L-asparagine + H2O <=> L-aspartate + NH4(+) [generic compartment 1]. Genes: Aspg or Asrgl1. EC 3.5.1.1, 3.4.19.5
- biotinidase: L-lysine + biotin <=> biocytin + H2O [generic compartment 1]. Genes: Btd. EC 3.5.1.12
- guanidinopropionase: urea + taurine <=> taurocyamine + H2O [generic compartment 1]. Genes: Agmat. EC 3.5.3.17
- arginase: urea + L-ornithine <=> L-arginine + H2O [generic compartment 1]. Genes: Arg1 or Arg2 or Agmat. EC 3.5.3.1, 3.5.3.7
- beta-ureidopropionase: CO2 + beta-alanine + NH4(+) <=> 2 H(+) + 3-(carbamoylamino)propanoate + H2O [generic compartment 1]. Genes: Upb1. EC 3.5.1.6
- adenosine deaminase: H(+) + 2'-deoxyadenosine + H2O <=> NH4(+) + 2'-deoxyinosine [generic compartment 1]. Genes: Ada. EC 3.5.4.4
- cytidine deaminase: H(+) + 2'-deoxycytidine + H2O <=> 2'-deoxyuridine + NH4(+) [generic compartment 1]. Genes: Cda or Cdadc1. EC 3.5.4.5
- dihydroorotase: (S)-dihydroorotate + H2O <=> N-carbamoyl-L-aspartate + H(+) [generic compartment 1]. Genes: Cad. EC 3.5.2.3
- dihydropyrimidinase: H(+) + 3-(carbamoylamino)propanoate <=> 5,6-dihydrouracil + H2O [generic compartment 1]. Genes: Dpys. EC 3.5.2.2
